Coenzyme A biosynthesis in Phyllobacterium phragmitis

Class: Cofactor biosynthesis. Proteins placed by automatic annotation (unreviewed entries).

Sub-pathway: CoA from (R)-pantothenate
Step 1 of 5: pantothenate kinase (EC 2.7.1.33). Genes: coaA (C5748_07130, A0A2S9IVF5)
  (R)-pantothenate + ATP = (R)-4'-phosphopantothenate + ADP + H(+) [RHEA:16373]
Step 3 of 5: phosphopantothenoylcysteine decarboxylase (EC 4.1.1.36); phosphopantothenate--cysteine ligase (CTP) (EC 6.3.2.5). Genes: coaBC (C5748_11355, A0A2S9IS09)
  N-[(R)-4-phosphopantothenoyl]-L-cysteine + H(+) = (R)-4'-phosphopantetheine + CO2 [RHEA:16793]
  (R)-4'-phosphopantothenate + L-cysteine + CTP = N-[(R)-4-phosphopantothenoyl]-L-cysteine + CMP + diphosphate + H(+) [RHEA:19397]
Step 4 of 5: pantetheine-phosphate adenylyltransferase (EC 2.7.7.3). Genes: coaD (C5748_21920, A0A2S9ILJ0)
  (R)-4'-phosphopantetheine + ATP + H(+) = 3'-dephospho-CoA + diphosphate [RHEA:19801]
Step 5 of 5: dephospho-CoA kinase (EC 2.7.1.24). Genes: coaE (C5748_07215, A0A2S9IUZ8)
  3'-dephospho-CoA + ATP = ADP + CoA + H(+) [RHEA:18245]
